Entner-Doudoroff pathway in Nocardia terrae

Class: Carbohydrate metabolism. Proteins placed by automatic annotation (unreviewed entries).

Member: phosphogluconate dehydratase (EC 4.2.1.12). Genes: edd (GPX89_35885, A0A7K1V7H3)
  6-phospho-D-gluconate = 2-dehydro-3-deoxy-6-phospho-D-gluconate + H2O [RHEA:17277]
